# Pentose phosphate pathway - Tinamus guttatus (white-throated tinamou)
KEGG pathway tgt00030
Organism: Tinamus guttatus (white-throated tinamou) (Eukaryotes > Animals > Birds > Palaeognathae)
The steps and any description are KEGG's general ones. This genome's genes are matched to them by orthology.
Only part of this genome's gene assignments is listed here.
Class: Metabolism > Carbohydrate metabolism

[Pentose phosphate pathway (Pentose phosphate cycle) (module M00004, complete in this genome)]
1) beta-D-Glucose 6-phosphate => D-Glucono-1,5-lactone 6-phosphate. beta-D-Glucose 6-phosphate + NADP+ <=> D-Glucono-1,5-lactone 6-phosphate + NADPH + H+ (R02736, EC 1.1.1.363, 1.1.1.49). Catalysed by hexose-6-phosphate dehydrogenase: H6PD (104565768).
2) D-Glucono-1,5-lactone 6-phosphate => 6-Phospho-D-gluconate. D-Glucono-1,5-lactone 6-phosphate + H2O <=> 6-Phospho-D-gluconate (R02035, EC 3.1.1.31). Catalysed by 6-phosphogluconolactonase: PGLS (104565304); hexose-6-phosphate dehydrogenase: H6PD.
3) 6-Phospho-D-gluconate => D-Ribulose 5-phosphate. 6-Phospho-D-gluconate + NADP+ <=> D-Ribulose 5-phosphate + CO2 + NADPH + H+ (R01528, EC 1.1.1.44). Catalysed by 6-phosphogluconate dehydrogenase: PGD (104573811). Alternatively: 6-Phospho-D-gluconate + NAD+ <=> D-Ribulose 5-phosphate + CO2 + NADH + H+ (R10221, EC 1.1.1.343). Catalysed by 6-phosphogluconate dehydrogenase: PGD.
4) D-Ribulose 5-phosphate <=> D-Xylulose 5-phosphate (R01529, EC 5.1.3.1). Catalysed by ribulose-phosphate 3-epimerase: RPE (104575232).
5) From the product of step 3: D-Ribulose 5-phosphate <=> D-Ribose 5-phosphate. D-Ribose 5-phosphate <=> D-Ribulose 5-phosphate (R01056, EC 5.3.1.6). Catalysed by ribose 5-phosphate isomerase A: RPIA (104567784).
6) D-Ribose 5-phosphate + D-Xylulose 5-phosphate <=> Sedoheptulose 7-phosphate + D-Glyceraldehyde 3-phosphate. Sedoheptulose 7-phosphate + D-Glyceraldehyde 3-phosphate <=> D-Ribose 5-phosphate + D-Xylulose 5-phosphate (R01641, EC 2.2.1.1). Catalysed by transketolase: TKT (104573771).
7) Sedoheptulose 7-phosphate + D-Glyceraldehyde 3-phosphate <=> D-Erythrose 4-phosphate + D-Fructose 6-phosphate (R08575, EC 2.2.1.2). Catalysed by transaldolase: TALDO1 (104580059).
8) D-Erythrose 4-phosphate + D-Xylulose 5-phosphate <=> D-Fructose 6-phosphate + D-Glyceraldehyde 3-phosphate. D-Fructose 6-phosphate + D-Glyceraldehyde 3-phosphate <=> D-Erythrose 4-phosphate + D-Xylulose 5-phosphate (R01067, EC 2.2.1.1). Catalysed by transketolase: TKT.
9) D-Fructose 6-phosphate <=> alpha-D-Glucose 6-phosphate. alpha-D-Glucose 6-phosphate <=> D-Fructose 6-phosphate (R13199, EC 5.3.1.9). Catalysed by glucose-6-phosphate isomerase: GPI (104566700).
10) alpha-D-Glucose 6-phosphate <=> beta-D-Glucose 6-phosphate (R02739, EC 5.3.1.9). Catalysed by glucose-6-phosphate isomerase: GPI.

[Further reactions]
  D-Fructose 6-phosphate => D-Fructose 1,6-bisphosphate. ATP + D-Fructose 6-phosphate <=> ADP + D-Fructose 1,6-bisphosphate (R00756, EC 2.7.1.11). Catalysed by 6-phosphofructokinase 1: PFKL (104565777), PFKP (104575771).
  D-Fructose 1,6-bisphosphate <=> D-Glyceraldehyde 3-phosphate. D-Fructose 1,6-bisphosphate <=> Glycerone phosphate + D-Glyceraldehyde 3-phosphate (R01068, EC 4.1.2.13). Catalysed by fructose-bisphosphate aldolase, class I: ALDOC (104565485), ALDOA (104569545), ALDOB (104572197).
  D-Ribose 5-phosphate <=> 5-Phospho-alpha-D-ribose 1-diphosphate. ATP + D-Ribose 5-phosphate <=> AMP + 5-Phospho-alpha-D-ribose 1-diphosphate (R01049, EC 2.7.6.1). Catalysed by ribose-phosphate pyrophosphokinase: PRPS2 (104580783).
  D-Fructose 1,6-bisphosphate => D-Fructose 6-phosphate. D-Fructose 1,6-bisphosphate + H2O <=> D-Fructose 6-phosphate + Orthophosphate (R00762, EC 3.1.3.11). Catalysed by fructose-1,6-bisphosphatase I: FBP2 (104571309), FBP1 (104571310).
  alpha-D-Glucose 6-phosphate <=> beta-D-Fructose 6-phosphate (R02740, EC 5.3.1.9). Catalysed by glucose-6-phosphate isomerase: GPI.
  D-Gluconic acid => 6-Phospho-D-gluconate. ATP + D-Gluconic acid <=> ADP + 6-Phospho-D-gluconate (R01737, EC 2.7.1.12). Catalysed by gluconokinase: IDNK (104572626).
  D-Glycerate => 2-Phospho-D-glycerate. D-Glycerate + ATP <=> 2-Phospho-D-glycerate + ADP (R08572, EC 2.7.1.165). Catalysed by glycerate 2-kinase: GLYCTK (104577447).
  D-Glucono-1,5-lactone => D-Gluconic acid. D-Glucono-1,5-lactone + H2O <=> D-Gluconic acid (R01519, EC 3.1.1.17). Catalysed by gluconolactonase: RGN (104574070), 104574071.
  D-Ribose <=> D-Ribose 5-phosphate. ATP + D-Ribose <=> ADP + D-Ribose 5-phosphate (R01051, EC 2.7.1.15). Catalysed by ribokinase: RBKS (104565081).
  alpha-D-Ribose 1-phosphate <=> D-Ribose 5-phosphate (R01057, EC 5.4.2.2, 5.4.2.7). Catalysed by phosphoglucomutase: PGM1 (104576291); phosphoglucomutase / phosphopentomutase: PGM2 (104570171).
  Sedoheptulose => Sedoheptulose 7-phosphate. ATP + Sedoheptulose <=> ADP + Sedoheptulose 7-phosphate (R01844, EC 2.7.1.14). Catalysed by sedoheptulokinase: SHPK (104577502).
  2-Deoxy-D-ribose 1-phosphate <=> 2-Deoxy-D-ribose 5-phosphate (R02749, EC 5.4.2.7). Catalysed by phosphoglucomutase / phosphopentomutase: PGM2.
  2-Deoxy-D-ribose 5-phosphate <=> D-Glyceraldehyde 3-phosphate. 2-Deoxy-D-ribose 5-phosphate <=> D-Glyceraldehyde 3-phosphate + Acetaldehyde (R01066, EC 4.1.2.4). Catalysed by deoxyribose-phosphate aldolase: DERA (104567474).
  Deoxyribose <=> 2-Deoxy-D-ribose 5-phosphate. 2-Deoxy-D-ribose 5-phosphate + ADP <=> Deoxyribose + ATP (R02750, EC 2.7.1.15). Catalysed by ribokinase: RBKS.

[Modules complete in this genome]
  Pentose phosphate pathway (Pentose phosphate cycle) (M00004)
  PRPP biosynthesis, ribose-5P => PRPP (M00005)
  Pentose phosphate pathway, oxidative phase, glucose-6P => ribulose-5P (M00006)
  Pentose phosphate pathway, non-oxidative phase, fructose-6P => ribose-5P (M00007)
